One subsystem of AGORA2 Bacteroides uniformis ERR2230106, a genome-scale metabolic model of Bacteroides uniformis ERR2230106, version 2.01: 18 reactions and 5 genes.

1. Hydrolysis of L-alanyl-L-aspartate, EC 3.4.11.23
   L-alanyl-L-aspartate + H2O <=> L-alanine + L-aspartate  (cytosol)
   Genes: (ERR2230106.contigs.RAST.CDS.413 or ERR2230106.contigs.RAST.CDS.2301) or (ERR2230106.contigs.RAST.CDS.130 or ERR2230106.contigs.RAST.CDS.2527) or ERR2230106.contigs.RAST.CDS.3478
   MetaNetX MNXR63966

2. Hydrolysis of L-alanyl-L-glutamine, EC 3.4.11.23
   L-alanyl-L-glutamine + H2O <=> L-alanine + L-glutamine  (cytosol)
   Genes: (ERR2230106.contigs.RAST.CDS.413 or ERR2230106.contigs.RAST.CDS.2301) or (ERR2230106.contigs.RAST.CDS.2527 or ERR2230106.contigs.RAST.CDS.130) or ERR2230106.contigs.RAST.CDS.3478
   MetaNetX MNXR63967

3. Hydrolysis of L-alanyl-L-glutamate, EC 3.4.11.23
   L-alanyl-L-glutamate + H2O <=> L-alanine + L-glutamate  (cytosol)
   Genes: (ERR2230106.contigs.RAST.CDS.2301 or ERR2230106.contigs.RAST.CDS.413) or (ERR2230106.contigs.RAST.CDS.130 or ERR2230106.contigs.RAST.CDS.2527) or ERR2230106.contigs.RAST.CDS.3478
   MetaNetX MNXR46338

4. Hydrolysis of L-alanylglycine, EC 3.4.11.23
   L-alanylglycine + H2O <=> L-alanine + Glycine  (cytosol)
   Genes: (ERR2230106.contigs.RAST.CDS.2301 or ERR2230106.contigs.RAST.CDS.413) or (ERR2230106.contigs.RAST.CDS.130 or ERR2230106.contigs.RAST.CDS.2527) or ERR2230106.contigs.RAST.CDS.3478
   MetaNetX MNXR63968

5. Hydrolysis of L-alanyl-L-histidine, EC 3.4.11.23
   L-alanyl-L-histidine + H2O <=> L-alanine + L-histidine  (cytosol)
   Genes: (ERR2230106.contigs.RAST.CDS.2301 or ERR2230106.contigs.RAST.CDS.413) or (ERR2230106.contigs.RAST.CDS.130 or ERR2230106.contigs.RAST.CDS.2527) or ERR2230106.contigs.RAST.CDS.3478
   MetaNetX MNXR63969

6. Hydrolysis of L-alanyl-L-leucine, EC 3.4.11.23
   L-alanyl-L-leucine + H2O <=> L-alanine + L-leucine  (cytosol)
   Genes: (ERR2230106.contigs.RAST.CDS.413 or ERR2230106.contigs.RAST.CDS.2301) or (ERR2230106.contigs.RAST.CDS.130 or ERR2230106.contigs.RAST.CDS.2527) or ERR2230106.contigs.RAST.CDS.3478
   MetaNetX MNXR14387

7. Hydrolysis of L-alanyl-L-threonine, EC 3.4.11.23
   L-alanyl-L-threonine + H2O <=> L-alanine + L-threonine  (cytosol)
   Genes: (ERR2230106.contigs.RAST.CDS.413 or ERR2230106.contigs.RAST.CDS.2301) or (ERR2230106.contigs.RAST.CDS.130 or ERR2230106.contigs.RAST.CDS.2527) or ERR2230106.contigs.RAST.CDS.3478
   MetaNetX MNXR80879

8. Hydrolysis of L-methionyl-L-alanine, EC 3.4.11.23
   H2O + L-methionyl-L-alanine <=> L-alanine + L-methionine  (cytosol)
   Genes: (ERR2230106.contigs.RAST.CDS.413 or ERR2230106.contigs.RAST.CDS.2301) or (ERR2230106.contigs.RAST.CDS.130 or ERR2230106.contigs.RAST.CDS.2527) or ERR2230106.contigs.RAST.CDS.3478
   MetaNetX MNXR80876

9. Hydrolysis of Glycyl-L-methionine, EC 3.4.11.23
   Glycyl-L-methionine + H2O <=> Glycine + L-methionine  (cytosol)
   Genes: (ERR2230106.contigs.RAST.CDS.2301 or ERR2230106.contigs.RAST.CDS.413) or (ERR2230106.contigs.RAST.CDS.130 or ERR2230106.contigs.RAST.CDS.2527) or ERR2230106.contigs.RAST.CDS.3478
   MetaNetX MNXR63965

10. Hydrolysis of Glycyl-L-asparagine, EC 3.4.11.23
   Glycyl-L-asparagine + H2O <=> L-asparagine + Glycine  (cytosol)
   Genes: (ERR2230106.contigs.RAST.CDS.413 or ERR2230106.contigs.RAST.CDS.2301) or (ERR2230106.contigs.RAST.CDS.130 or ERR2230106.contigs.RAST.CDS.2527) or ERR2230106.contigs.RAST.CDS.3478
   MetaNetX MNXR63971

11. Hydrolysis of Glycyl-L-aspartate, EC 3.4.11.23
   Glycyl-L-aspartate + H2O <=> L-aspartate + Glycine  (cytosol)
   Genes: (ERR2230106.contigs.RAST.CDS.413 or ERR2230106.contigs.RAST.CDS.2301) or (ERR2230106.contigs.RAST.CDS.130 or ERR2230106.contigs.RAST.CDS.2527) or ERR2230106.contigs.RAST.CDS.3478
   MetaNetX MNXR63975

12. Hydrolysis of Glycyl-L-glutamine, EC 3.4.11.23
   Glycyl-L-glutamine + H2O <=> L-glutamine + Glycine  (cytosol)
   Genes: (ERR2230106.contigs.RAST.CDS.2301 or ERR2230106.contigs.RAST.CDS.413) or (ERR2230106.contigs.RAST.CDS.130 or ERR2230106.contigs.RAST.CDS.2527) or ERR2230106.contigs.RAST.CDS.3478
   MetaNetX MNXR63972

13. Hydrolysis of Glycyl-L-glutamate, EC 3.4.11.23
   Glycyl-L-glutamate + H2O <=> L-glutamate + Glycine  (cytosol)
   Genes: (ERR2230106.contigs.RAST.CDS.2301 or ERR2230106.contigs.RAST.CDS.413) or (ERR2230106.contigs.RAST.CDS.130 or ERR2230106.contigs.RAST.CDS.2527) or ERR2230106.contigs.RAST.CDS.3478
   MetaNetX MNXR63973

14. Hydrolysis of Glycylleucine, EC 3.4.11.2
   Glycylleucine + H2O <=> Glycine + L-leucine  (cytosol)
   Genes: (ERR2230106.contigs.RAST.CDS.413 or ERR2230106.contigs.RAST.CDS.2301) or (ERR2230106.contigs.RAST.CDS.130 or ERR2230106.contigs.RAST.CDS.2527) or ERR2230106.contigs.RAST.CDS.3478
   MetaNetX MNXR100349

15. Hydrolysis of Glycylphenylalanine, EC 3.4.11.2
   Glycylphenylalanine + H2O <=> Glycine + L-phenylalanine  (cytosol)
   Genes: (ERR2230106.contigs.RAST.CDS.2301 or ERR2230106.contigs.RAST.CDS.413) or (ERR2230106.contigs.RAST.CDS.130 or ERR2230106.contigs.RAST.CDS.2527) or ERR2230106.contigs.RAST.CDS.3478
   MetaNetX MNXR100357

16. Hydrolysis of Prolylglycine, EC 3.4.13.18
   Glycylproline + H2O <=> Glycine + L-proline  (cytosol)
   Genes: (ERR2230106.contigs.RAST.CDS.413 or ERR2230106.contigs.RAST.CDS.2301) or (ERR2230106.contigs.RAST.CDS.130 or ERR2230106.contigs.RAST.CDS.2527) or ERR2230106.contigs.RAST.CDS.3478
   MetaNetX MNXR100360

17. Hydrolysis of Glycyl-L-tyrosine, EC 3.4.11.23
   Glycyl-L-tyrosine + H2O <=> Glycine + L-tyrosine  (cytosol)
   Genes: (ERR2230106.contigs.RAST.CDS.2301 or ERR2230106.contigs.RAST.CDS.413) or (ERR2230106.contigs.RAST.CDS.2527 or ERR2230106.contigs.RAST.CDS.130) or ERR2230106.contigs.RAST.CDS.3478
   MetaNetX MNXR29607

18. Gly-Cys aminopeptidase
   Gly-Cys + H2O => L-cysteine + Glycine  (cytosol)
   Genes: (ERR2230106.contigs.RAST.CDS.413 or ERR2230106.contigs.RAST.CDS.2301) or (ERR2230106.contigs.RAST.CDS.2527 or ERR2230106.contigs.RAST.CDS.130) or ERR2230106.contigs.RAST.CDS.3478
   MetaNetX MNXR29604

Subsystem: Peptide metabolism